Type IVB secretion/DNA transfer system in Candidatus Atelocyanobacterium thalassa isolate ALOHA

Genome GCF_000025125.1 (Cyanobacteriota); 1 of 7 orthologous groups present.

- DotG, Type IVB secretion/DNA transfer system protein DotG/IcmE, contains pentapeptide repeats (COG1357): UCYN_RS00410 (WP_012953510.1, 420 aa), UCYN_RS05630 (WP_012954551.1, 243 aa)
Not found in this genome: DotC (COG6034), DotD (COG6035), DotE (COG6036), DotF (COG6037), DotH (COG6038), DotN (COG6039)
